Organism: Coffea canephora. Proteins placed by automatic annotation (unreviewed entries).

Member: diacylglycerol O-acyltransferase (EC 2.3.1.20). Genes: GSCOC_T00042263001 (A0A068V4L2), GSCOC_T00012065001 (A0A068VJU3)
  an acyl-CoA + a 1,2-diacyl-sn-glycerol = a triacyl-sn-glycerol + CoA [RHEA:10868]
Member: diacylglycerol O-acyltransferase (EC 2.3.1.20); long-chain-alcohol O-fatty-acyltransferase (EC 2.3.1.75). Genes: GSCOC_T00027725001 (A0A068UK97), GSCOC_T00012066001 (A0A068VK37)
  an acyl-CoA + a 1,2-diacyl-sn-glycerol = a triacyl-sn-glycerol + CoA [RHEA:10868]
  a long chain fatty alcohol + a fatty acyl-CoA = a long-chain alcohol wax ester + CoA [RHEA:38443]
Other members. Genes: GSCOC_T00041635001 (A0A068U3R0)

Pathway: triacylglycerol biosynthesis (glycerolipid metabolism) in Coffea canephora.
